One subsystem of 198815.4 (emmamglass/ProbioticsAndWomensHealth), a genome-scale metabolic model of Vibrio superstes: 17 reactions and 16 genes.
The model file names no subsystems; reactions are grouped by the subsystem or pathway that their identifiers have in BiGG, VMH, KEGG or MetaCyc, so a group may be only a fragment of its pathway.
The model names genes by KEGG entries, such as vbr:A6E01_07000. These are probably homologs, not this organism's own genes.

reaction | equation | compartment | EC | gene rule | PMID
Aminodeoxychorismate Synthase | Chorismate + L-Glutamine ⇌ ADC + L-Glutamate | cytosol | 2.6.1.85 | vbr:A6E01_07000 or rha:RHA1_ro06665 or vbr:A6E01_01125 | -
7,8-dihydrofolate synthetase | Dihydropteroate + ATP + L-Glutamate → ADP + Phosphate + H+ + Dihydrofolate | cytosol | 6.3.2.12, 6.3.2.17 | vbr:A6E01_08475 | -
Aminodeoxychorismate Lyase | ADC → Pyruvate + H+ + ABEE | cytosol | 4.1.3.38 | vbr:A6E01_08825 | -
(2-amino-4-hydroxy-7,8-dihydropteridin-6-yl)methyl-diphosphate:4-aminobenzoate 2-amino-4-hydroxydihydropteridine-6-methenyltransferase | ABEE + 2-Amino-4-hydroxy-6-hydroxymethyl-7-8-dihydropteridinediphosphate → PPi + Dihydropteroate | cytosol | 2.5.1.15 | vbr:A6E01_10355 | -
2-Amino-4-hydroxy-6-hydroxymethyl-7,8-dihydropteridine:4- | ABEE + 6-hydroxymethyl dihydropterin ⇌ H2O + Dihydropteroate | cytosol | 2.5.1.15 | vbr:A6E01_10355 | -
7-carboxy-7-carbaguanine:ammonia ligase (ADP-forming) | 2-amino-4-oxo-4,7-dihydro-3H-pyrrolo[2,3-d]pyrimidine-5-carboxylate + ATP + NH3 → 7-Cyano-7-deazaguanine + H2O + ADP + Phosphate + H+ | cytosol | 6.3.4.20 | vbr:A6E01_14435 | -
Gtp 8,9-Hydrolase | H2O + GTP → Formamidopyrimidine nucleoside triphosphate + H+ | cytosol | 3.5.4.16 | fva:FV113G1_34140 or vbr:A6E01_14610 | -
Formamidopyrimidine Nucleoside Triphosphate Amidohydrolase | H2O + Formamidopyrimidine nucleoside triphosphate ⇌ 2,5-Diaminopyrimidine nucleoside triphosphate + Formate + H+ | cytosol | 3.5.4.16 | fva:FV113G1_34140 or vbr:A6E01_14610 | -
2,5-Diaminopyrimidine Nucleoside Triphosphate Mutase | 2,5-Diaminopyrimidine nucleoside triphosphate ⇌ 2,5-Diamino-6-(5'-triphosphoryl-3',4'-trihydroxy-2'-oxopentyl)- amino-4-oxopyrimidine | cytosol | 3.5.4.16 | fva:FV113G1_34140 or vbr:A6E01_14610 | -
2-Amino-4-Hydroxy-6-(Erythro-1,2,3-Trihydroxypropyl) Dihydropteridine Triphosphate Hydrolase | 2,5-Diamino-6-(5'-triphosphoryl-3',4'-trihydroxy-2'-oxopentyl)- amino-4-oxopyrimidine → H2O + 7,8-Dihydroneopterin 3'-triphosphate | cytosol | 3.5.4.16 | fva:FV113G1_34140 or vbr:A6E01_14610 | -
2-Amino-4-Hydroxy-6-(Erythro-1,2,3-Trihydroxypropyl) Dihydropteridine Triphosphate Phosphohydrolase (Alkaline Optimum) | 7,8-Dihydroneopterin 3'-triphosphate + 3 H2O → Dihydroneopterin + 3 Phosphate + 2 H+ | cytosol | 3.1.3.1 | llm:llmg_1854 | -
Dihydroneopterin Aldolase | Dihydroneopterin ⇌ Glycolaldehyde + 6-hydroxymethyl dihydropterin | cytosol | 4.1.2.25 | vbr:A6E01_01870 | -
2-amino-4-hydroxy-6-hydroxymethyldihydropteridine diphosphokinase | ATP + 6-hydroxymethyl dihydropterin ⇌ 2-Amino-4-hydroxy-6-hydroxymethyl-7-8-dihydropteridinediphosphate + AMP + 2 H+ | cytosol | 2.7.6.3 | vbr:A6E01_01875 or vbr:A6E01_10565 | -
Dihydroneopterin triphosphate pyrophosphatase | H2O + 7,8-Dihydroneopterin 3'-triphosphate → Dihydroneopterin phosphate + PPi + H+ | cytosol | 3.6.1.-, 3.6.1.67 | vbr:A6E01_06170 | -
2-Amino-4-Hydroxy-6-(Erythro-1,2,3-Trihydroxypropyl) Dihydropteridine Triphosphate Lyase | 7,8-Dihydroneopterin 3'-triphosphate ⇌ 6-Pyruvoyltetrahydropterin + Triphosphate | cytosol | 4.2.3.12 | vbr:A6E01_17150 | -
7,8-Dihydroneopterin 3'-Triphosphate Acetaldehyde-Lyase (6-Carboxy-5,6,7,8-Tetrahydropterin And Triphosphate-Forming) | H2O + 7,8-Dihydroneopterin 3'-triphosphate ⇌ 2-amino-4-oxo-3,4,5,6,7,8-hexahydropteridine-6-carboxylate + H+ + Acetaldehyde + Triphosphate | cytosol | 4.1.2.50 | vbr:A6E01_17150 | -
Molybdenum Cofactor Biosynthesis Protein 1 | H2O + GTP → 8-amino-2,12,12-trihydroxy-4,4a,5a,6,9,10,11,11a,12,12a-decahydro-[1,3,2]dioxaphosphinino[4',5':5,6]pyrano[3,2-g]pteridine 2-oxide + PPi + H+ | cytosol | 4.1.99.18 | vbr:A6E01_04180 | -

Subsystem: Folate biosynthesis